# DNA damage response > DNA repair polymerase activities

Organism: Carica papaya
Source: MapMan bin assignment (PLAZA 5.0)

DNA damage response > DNA repair polymerase activities > DNA polymerase eta (POLH) (1):
- Cpa.g.sc30.112

DNA damage response > DNA repair polymerase activities > DNA polymerase kappa (POLK) (1):
- Cpa.g.sc106.47

DNA damage response > DNA repair polymerase activities > DNA polymerase lambda (POLL) (3):
- Cpa.g.sc5.345
- Cpa.g.sc5.348
- Cpa.g.sc5.344

DNA damage response > DNA repair polymerase activities > DNA polymerase (REV1) (1):
Cpa.g.sc106.106

DNA damage response > DNA repair polymerase activities > DNA polymerase zeta heterodimer (2):
Cpa.g.sc67.70, Cpa.g.sc48.68

Identifier: 14.2
Parent bin: DNA damage response
Child terms with annotated genes: DNA damage response > DNA repair polymerase activities > DNA polymerase eta (POLH) (1); DNA damage response > DNA repair polymerase activities > DNA polymerase kappa (POLK) (1); DNA damage response > DNA repair polymerase activities > DNA polymerase lambda (POLL) (3); DNA damage response > DNA repair polymerase activities > DNA polymerase (REV1) (1); DNA damage response > DNA repair polymerase activities > DNA polymerase zeta heterodimer (2)
